Sphingolipid metabolism in Aspergillus indologenus CBS 114.80

Class: Lipid metabolism. Proteins placed by automatic annotation (unreviewed entries).

Other members. Genes: BP00DRAFT_482035 (A0A2V5HUC2), BP00DRAFT_425053 (A0A2V5IDL5)
